# Glyoxylate and dicarboxylate metabolism - Cyanobacterium endosymbiont of Rhopalodia gibberula
KEGG pathway cer00630
Organism: Cyanobacterium endosymbiont of Rhopalodia gibberula (Prokaryotes > Bacteria > Cyanobacteriota > unclassified Cyanobacteria)
The steps and any description are KEGG's general ones. This genome's genes are matched to them by orthology.
Class: Metabolism > Carbohydrate metabolism

[Reactions]
  D-Ribulose 1,5-bisphosphate => 2-Phosphoglycolate + 3-Phospho-D-glycerate. D-Ribulose 1,5-bisphosphate + Oxygen <=> 3-Phospho-D-glycerate + 2-Phosphoglycolate (R03140, EC 4.1.1.39). Catalysed by ribulose-bisphosphate carboxylase small chain: RGRSB_1389.
  Glycine => L-Serine. 5,10-Methylenetetrahydrofolate + Glycine + H2O <=> Tetrahydrofolate + L-Serine (R00945, EC 2.1.2.1). Catalysed by glycine hydroxymethyltransferase: glyA (RGRSB_1129).
  Glycine => Ammonia. Glycine + Tetrahydrofolate + NAD+ <=> 5,10-Methylenetetrahydrofolate + Ammonia + CO2 + NADH + H+ (R01221, EC 1.4.1.27). Catalysed by glycine cleavage system P protein (glycine dehydrogenase): gcvP (RGRSB_0620); dihydrolipoyl dehydrogenase: lpdA (RGRSB_0376); glycine cleavage system T protein (aminomethyltransferase): gcvT (RGRSB_1353); glycine cleavage system H protein: gcvH (RGRSB_0406).
  Acetyl-CoA + Oxaloacetate <=> Citrate. Citrate + CoA <=> Acetyl-CoA + H2O + Oxaloacetate (R00351, EC 2.3.3.1). Catalysed by citrate synthase: gltA (RGRSB_0371).
  Citrate <=> cis-Aconitate. Citrate <=> cis-Aconitate + H2O (R01325, EC 4.2.1.3). Catalysed by aconitate hydratase 2 / 2-methylisocitrate dehydratase: acnB (RGRSB_1058).
  cis-Aconitate <=> Isocitrate. Isocitrate <=> cis-Aconitate + H2O (R01900, EC 4.2.1.3). Catalysed by aconitate hydratase 2 / 2-methylisocitrate dehydratase: acnB.
  L-Glutamate => L-Glutamine. ATP + L-Glutamate + Ammonia <=> ADP + Orthophosphate + L-Glutamine (R00253, EC 6.3.1.2). Catalysed by glutamine synthetase: glnA (RGRSB_1350).
  L-Glutamine + 2-Oxoglutarate => L-Glutamate. 2 L-Glutamate + 2 Oxidized ferredoxin <=> L-Glutamine + 2-Oxoglutarate + 2 Reduced ferredoxin + 2 H+ (R00021, EC 1.4.7.1). Catalysed by glutamate synthase (ferredoxin): glsF (RGRSB_0946).
  4-Hydroxy-2-oxoglutarate <=> Pyruvate + Glyoxylate (R00470, EC 4.1.3.42). Catalysed by 2-dehydro-3-deoxyphosphogluconate aldolase / (4S)-4-hydroxy-2-oxoglutarate aldolase: RGRSB_1728.

[Modules complete in this genome]
  Glycine cleavage system (M00621)
